Isopentenyl diphosphate biosynthesis via mevalonate pathway in Sphaerulina musiva SO2202

Class: Isoprenoid biosynthesis. Proteins placed by automatic annotation (unreviewed entries).

Sub-pathway: isopentenyl diphosphate from (R)-mevalonate
Step 1 of 3: mevalonate kinase (EC 2.7.1.36). Genes: SEPMUDRAFT_143953 (M3AVV9)
  (R)-mevalonate + ATP = (R)-5-phosphomevalonate + ADP + H(+) [RHEA:17065]
Step 2 of 3: phosphomevalonate kinase (EC 2.7.4.2). Genes: SEPMUDRAFT_120165 (N1QDB6)
  (R)-5-phosphomevalonate + ATP = (R)-5-diphosphomevalonate + ADP [RHEA:16341]
Step 3 of 3: diphosphomevalonate decarboxylase (EC 4.1.1.33). Genes: SEPMUDRAFT_152073 (M3C969)
  (R)-5-diphosphomevalonate + ATP = isopentenyl diphosphate + ADP + CO2 + phosphate [RHEA:23732]

Not placed at a step:
Other members. Genes: SEPMUDRAFT_79608 (M3DAR5)
